Pathway: Ubiquinone and other terpenoid-quinone biosynthesis - Rhizobium ruizarguesonis
KEGG pathway rrg00130
Organism: Rhizobium ruizarguesonis (Prokaryotes > Bacteria > Alphaproteobacteria > Rhizobium)
The steps and any description are KEGG's general ones. This genome's genes are matched to them by orthology.
Class: Metabolism > Metabolism of cofactors and vitamins

Ubiquinone biosynthesis, prokaryotes, chorismate (+ polyprenyl-PP) => ubiquinol (module M00117, partly present):
Step 1: Chorismate <=> 4-Hydroxybenzoate. Reaction R01302. No gene is listed for this step.
Step 2: 4-Hydroxybenzoate + all-trans-Polyprenyl diphosphate => 4-Hydroxy-3-polyprenylbenzoate. all-trans-Polyprenyl diphosphate + 4-Hydroxybenzoate <=> 4-Hydroxy-3-polyprenylbenzoate + Diphosphate (R05000, EC 2.5.1.39). Catalysed by 4-hydroxybenzoate polyprenyltransferase: J3P73_05440, J3P73_15315.
Step 3: 4-Hydroxy-3-polyprenylbenzoate => 2-Polyprenylphenol. 2-Polyprenylphenol + CO2 <=> 4-Hydroxy-3-polyprenylbenzoate (R04985, EC 4.1.1.98). Catalysed by flavin prenyltransferase: J3P73_23080.
Step 4: 2-Polyprenylphenol => 2-Polyprenyl-6-hydroxyphenol. Reaction R08768. No gene is listed for this step.
Step 5: 2-Polyprenyl-6-hydroxyphenol => 2-Polyprenyl-6-methoxyphenol. 2-Polyprenyl-6-hydroxyphenol + S-Adenosyl-L-methionine <=> 2-Polyprenyl-6-methoxyphenol + S-Adenosyl-L-homocysteine (R08769, EC 2.1.1.222). Catalysed by 2-polyprenyl-6-hydroxyphenyl methylase / 3-demethylubiquinone-9 3-methyltransferase: ubiG (J3P73_22195).
Step 6: 2-Polyprenyl-6-methoxyphenol => 2-Methoxy-6-all-trans-polyprenyl-1,4-benzoquinol. 2-Polyprenyl-6-methoxyphenol + Oxygen <=> 2-Methoxy-6-all-trans-polyprenyl-1,4-benzoquinol + H2O (R12658, EC 1.14.13.-). Catalysed by 2-octaprenyl-6-methoxyphenol hydroxylase: J3P73_11710, J3P73_23590.
Step 7: 2-Methoxy-6-all-trans-polyprenyl-1,4-benzoquinol => 5-Methoxy-2-methyl-3-(all-trans-polyprenyl)benzene-1,4-diol. S-Adenosyl-L-methionine + 2-Methoxy-6-all-trans-polyprenyl-1,4-benzoquinol <=> S-Adenosyl-L-homocysteine + 5-Methoxy-2-methyl-3-(all-trans-polyprenyl)benzene-1,4-diol (R09737, EC 2.1.1.201). Catalysed by demethylmenaquinone methyltransferase / 2-methoxy-6-polyprenyl-1,4-benzoquinol methylase: ubiE (J3P73_02150).
Step 8: 5-Methoxy-2-methyl-3-(all-trans-polyprenyl)benzene-1,4-diol => 3-Demethylubiquinol. 5-Methoxy-2-methyl-3-(all-trans-polyprenyl)benzene-1,4-diol + Reduced acceptor + Oxygen <=> 3-Demethylubiquinol + Acceptor + H2O (R12067, EC 1.14.99.60). Catalysed by 3-demethoxyubiquinol 3-hydroxylase: J3P73_15330.
Step 9: 3-Demethylubiquinol => Ubiquinol. S-Adenosyl-L-methionine + 3-Demethylubiquinol <=> S-Adenosyl-L-homocysteine + Ubiquinol (R12657, EC 2.1.1.64). Catalysed by 2-polyprenyl-6-hydroxyphenyl methylase / 3-demethylubiquinone-9 3-methyltransferase: ubiG.

Further reactions:
  Demethylmenaquinol => Menaquinol. Demethylmenaquinol + S-Adenosyl-L-methionine <=> Menaquinol + S-Adenosyl-L-homocysteine (R09736, EC 2.1.1.163). Catalysed by demethylmenaquinone methyltransferase / 2-methoxy-6-polyprenyl-1,4-benzoquinol methylase: ubiE.
  Phylloquinone => Phylloquinol. Phylloquinone + NADH + H+ <=> Phylloquinol + NAD+ (R03816, EC 1.6.5.2). Catalysed by NAD(P)H dehydrogenase (quinone): J3P73_01705, J3P73_14800, J3P73_25845; NAD(P)H dehydrogenase (quinone): wrbA (J3P73_10385); NAD(P)H dehydrogenase (quinone): J3P73_16450, J3P73_25785, J3P73_33050, J3P73_34050, J3P73_36900.
  Links 2-Polyprenyl-3-methyl-6-methoxy-1,4-benzoquinone and 2-Polyprenyl-3-methyl-5-hydroxy-6-methoxy-1,4-benzoquinone. 2-Polyprenyl-3-methyl-6-methoxy-1,4-benzoquinone + Reduced acceptor + Oxygen <=> 2-Polyprenyl-3-methyl-5-hydroxy-6-methoxy-1,4-benzoquinone + Acceptor + H2O (R08775, EC 1.14.13.-). Catalysed by 3-demethoxyubiquinol 3-hydroxylase: J3P73_15330.
  Menaquinone => Menaquinol. Menaquinone + H+ + NADH <=> Menaquinol + NAD+ (R02964, EC 1.6.5.2). Catalysed by NAD(P)H dehydrogenase (quinone): J3P73_01705, J3P73_14800, J3P73_25845; NAD(P)H dehydrogenase (quinone): wrbA; NAD(P)H dehydrogenase (quinone): J3P73_16450, J3P73_25785, J3P73_33050, J3P73_34050, J3P73_36900.
  3-(4-Hydroxyphenyl)pyruvate => Homogentisate. 3-(4-Hydroxyphenyl)pyruvate + Oxygen <=> Homogentisate + CO2 (R02521, EC 1.13.11.27). Catalysed by 4-hydroxyphenylpyruvate dioxygenase: hppD (J3P73_10335).
  2-Polyprenyl-6-methoxyphenol + Oxygen <=> 2-Polyprenyl-6-methoxy-1,4-benzoquinone + H2O (R08773, EC 1.14.13.-). Catalysed by 2-octaprenyl-6-methoxyphenol hydroxylase: J3P73_11710, J3P73_23590.
  2-Polyprenyl-6-methoxy-1,4-benzoquinone + S-Adenosyl-L-methionine <=> 2-Polyprenyl-3-methyl-6-methoxy-1,4-benzoquinone + S-Adenosyl-L-homocysteine (R08774). Catalysed by demethylmenaquinone methyltransferase / 2-methoxy-6-polyprenyl-1,4-benzoquinol methylase: ubiE.
